MapMan bin: Photosynthesis > photophosphorylation > photosystem II > photosynthetic acclimation > non-photochemical quenching (NPQ) > qE/qZ-type quenching > regulatory protein (DLDG1)
Species: Manihot esculenta
Database: MapMan bin assignment (MapMan store resource 540)
Identifier: 1.1.1.5.3.1.5
Parent bin: Photosynthesis > photophosphorylation > photosystem II > photosynthetic acclimation > non-photochemical quenching (NPQ) > qE/qZ-type quenching

Genes assigned to this bin (1):
- LOC110615660 (chloroplast envelope membrane protein)
